Organism: Cryobacterium melibiosiphilum. Proteins placed by automatic annotation (unreviewed entries).

Sub-pathway: 2,5-dioxopentanoate from D-glucarate
Step 2 of 2: 5-dehydro-4-deoxyglucarate dehydratase (EC 4.2.1.41). Genes: D6T64_19785 (A0A3A5M9Y6)
  5-dehydro-4-deoxy-D-glucarate + H(+) = 2,5-dioxopentanoate + CO2 + H2O [RHEA:24608]

Pathway: D-glucarate degradation (carbohydrate acid metabolism) in Cryobacterium melibiosiphilum.
